A KEGG organism pathway
Organism: Carlito syrichta (Philippine tarsier) (Eukaryotes > Animals > Mammals > Primates)
Derived from the reference map by orthology, which does not show that the pathway is active here.

[Interactions and regulation (reference wiring, genes placed by orthology)]
  AMFR activates the complex of UBA52 group (UBA52, RPS27A, UBB, 103274018 [RP-L40e], 110594692 [RP-L40e], 110596262 [RP-S27Ae], 103250595 [UBB_C]) + MFN1 group (MFN1, MFN2, RHOT1, RHOT2, FKBP8, TOMM70) by ubiquitination.
  SMURF2/SMURF1 activates the complex of UBA52 group + MFN1 group by ubiquitination.
  TRAF2 activates the complex of UBA52 group + MFN1 group by ubiquitination.
  MARCHF5 activates the complex of UBA52 group + MFN1 group by ubiquitination.
  AMBRA1 activates PINK1 and HUWE1.
  PINK1 activates BCL2L1 by phosphorylation.
  BCL2L1 inhibits PGAM5.
  PGAM5 inhibits FUNDC1 by dephosphorylation.
  FUNDC1 binds GABARAP group (GABARAP, GABARAPL2, GABARAPL1, MAP1LC3C, MAP1LC3B).
  HUWE1 activates the complex of UBA52 group + MFN1 group by ubiquitination.
  The complex of PINK1 + TOMM40/TOMM40L + TOMM70 + TOMM20/TOMM20L + TOMM7 activates SIAH1, ARIH1 and BECN1.
  ARIH1 activates the complex of UBA52 group + MFN1 group by ubiquitination.
  SIAH1 activates the complex of UBA52 group + MFN1 group by ubiquitination.
  MUL1 activates the complex of UBA52 group + MFN1 group by ubiquitination.
  TBK1 activates SQSTM1, CALCOCO2 and OPTN by phosphorylation.
  CALCOCO2 binds GABARAP group.
  SQSTM1 binds GABARAP group.
  OPTN binds GABARAP group.
  USP15 inhibits MFN1 group.
  MFN1 group binds TAX1BP1, SQSTM1, CALCOCO2, OPTN and NBR1.
  TAX1BP1 binds GABARAP group.
  NBR1 binds GABARAP group.
  103271901 [USP30] inhibits MFN1 group.
  MFN2 binds OPA1.
  CSNK2A1/CSNK2A2/CSNK2B inhibits FUNDC1 by phosphorylation.
  SRC inhibits FUNDC1 by phosphorylation.
  ULK1 activates FUNDC1, 103254373 [BNIP3]/103270946 [BNIP3] and BNIP3L by phosphorylation.
  BNIP3L binds GABARAP group.
  103254373 [BNIP3]/103270946 [BNIP3] binds GABARAP group.
  EIF2AK3 phosphorylates EIF2S1.
  EIF2S1 activates ATF4.
  HRAS group (HRAS, KRAS, NRAS, MRAS, RRAS, RRAS2) indirectly activates HIF1A.
  HIF1A induces expression of 103254373 [BNIP3]/103270946 [BNIP3] and BNIP3L.
  MAPK9/MAPK10/MAPK8 activates JUN by phosphorylation.
  E2F1 induces expression of 103254373 [BNIP3]/103270946 [BNIP3].
  RELA represses expression of 103254373 [BNIP3]/103270946 [BNIP3].
  BCL2L13 binds GABARAP group.
  FKBP8 binds GABARAP group.
  MUL1 binds GABARAP group.
  SAMM50 binds GABARAP group.
  PHB2 binds GABARAP group.
  NLRX1 binds GABARAP group.
  MTX3/MTX2/MTX1 binds GABARAP group.
  FOXO3 activates CITED2.
  CITED2 represses expression of BNIP3L.
  103260226 [SP1] induces expression of BNIP3L.
  TP53 induces expression of BNIP3L.
  RABGEF1 activates RAB5A/RAB5B/RAB5C.
  The complex of MON1B/MON1A + CCZ1 activates RAB7A/RAB7B.
  FIS1 activates TBC1D15/TBC1D17.
  TBC1D15/TBC1D17 activates RAB7A/RAB7B.

[Genes]
  MFN2 (103249716): mitofusin-2 [K06030; EC 3.6.5.-]
  MTX3 (103249727): metaxin-3 isoform X2 [K17776]
  RRAS (103249780): ras-related protein R-Ras [K07829]
  RHOT2 (103250079): mitochondrial Rho GTPase 2 [K07871; EC 3.6.5.-]
  HRAS (103250130): GTPase HRas isoform X1 [K02833]
  MTX2 (103250149): metaxin-2 isoform X1 [K17776]
  103250595: polyubiquitin-B isoform X1 [K08770]
  TOMM40 (103250683): mitochondrial import receptor subunit TOM40 homolog [K11518]
  FIS1 (103250903): mitochondrial fission 1 protein [K17969]
  PGAM5 (103251125): serine/threonine-protein phosphatase PGAM5, mitochondrial [K15637; EC 3.1.3.16]
  HUWE1 (103251244): E3 ubiquitin-protein ligase HUWE1 [K10592; EC 2.3.2.26]
  MTX1 (103251501): metaxin-1 isoform X1 [K17776]
  OPA1 (103251513): dynamin-like 120 kDa protein, mitochondrial isoform X1 [K17079; EC 3.6.5.5]
  RHOT1 (103251560): mitochondrial Rho GTPase 1 isoform X4 [K07870; EC 3.6.5.-]
  MRAS (103251734): ras-related protein M-Ras [K07831]
  FKBP8 (103251851): peptidyl-prolyl cis-trans isomerase FKBP8 isoform X1 [K09574; EC 5.2.1.8]
  UBA52 (103251854): ubiquitin-60S ribosomal protein L40 isoform X1 [K02927]
  TOMM20 (103251997): mitochondrial import receptor subunit TOM20 homolog isoform X1 [K17770]
  BCL2L1 (103252019): bcl-2-like protein 1 isoform X1 [K04570]
  SQSTM1 (103252077): sequestosome-1 isoform X1 [K14381]
  RELA (103252103): transcription factor p65 [K04735]
  PHB2 (103252211): prohibitin-2 [K17081]
  FUNDC1 (103252253): FUN14 domain-containing protein 1 [K17986]
  MAPK9 (103252280): mitogen-activated protein kinase 9 isoform X1 [K04440; EC 2.7.11.24]
  TRAF2 (103252426): TNF receptor-associated factor 2 [K03173; EC 2.3.2.27]
  MON1B (103253070): vacuolar fusion protein MON1 homolog B isoform X1 [K20195]
  AMFR (103253158): E3 ubiquitin-protein ligase AMFR [K10636; EC 2.3.2.36]
  E2F1 (103253965): transcription factor E2F1 [K17454]
  103254373: BCL2/adenovirus E1B 19 kDa protein-interacting protein 3 [K15464]
  MUL1 (103254791): mitochondrial ubiquitin ligase activator of NFKB 1 [K15688; EC 2.3.2.27]
  PINK1 (103254798): serine/threonine-protein kinase PINK1, mitochondrial [K05688; EC 2.7.11.1]
  SAMM50 (103254926): sorting and assembly machinery component 50 homolog [K07277]
  MAPK10 (103255312): mitogen-activated protein kinase 10 isoform X1 [K04440; EC 2.7.11.24]
  RAB7B (103256046): ras-related protein Rab-7b [K07898]
  MITF (103256203): microphthalmia-associated transcription factor isoform X1 [K09455]
  VCP (103256896): transitional endoplasmic reticulum ATPase [K13525]
  TBC1D15 (103257541): TBC1 domain family member 15 isoform X2 [K20168]
  USP15 (103257904): ubiquitin carboxyl-terminal hydrolase 15 [K21343; EC 3.4.19.12]
  MAP1LC3C (103257915): microtubule-associated proteins 1A/1B light chain 3C [K10435]
  TBC1D17 (103258094): TBC1 domain family member 17 [K19945]
  CITED2 (103258896): cbp/p300-interacting transactivator 2 [K21361]
  TOMM20L (103259032): TOMM20-like protein 1 [K17770]
  NRAS (103259236): GTPase NRas [K07828]
  103260226: transcription factor Sp1 [K04684]
  TOMM40L (103260257): mitochondrial import receptor subunit TOM40B isoform X2 [K11518]
  RABGEF1 (103260325): rab5 GDP/GTP exchange factor isoform X1 [K20131]
  USP8 (103260745): ubiquitin carboxyl-terminal hydrolase 8 isoform X2 [K11839; EC 3.4.19.12]
  ATG9A (103261242): autophagy-related protein 9A isoform X2 [K17907]
  MAP1LC3B (103262114): microtubule-associated proteins 1A/1B light chain 3B [K10435]
  MFN1 (103262806): mitofusin-1 [K21356; EC 3.6.5.-]
  BNIP3L (103263176): BCL2/adenovirus E1B 19 kDa protein-interacting protein 3-like isoform X2 [K15465]
  GABARAP (103263234): gamma-aminobutyric acid receptor-associated protein [K08341]
  TAX1BP1 (103263304): tax1-binding protein 1 isoform X1 [K21347]
  KRAS (103263630): GTPase KRas isoform X2 [K07827]
  CSNK2A1 (103263740): casein kinase II subunit alpha [K03097; EC 2.7.11.1]
  MARCHF5 (103264516): E3 ubiquitin-protein ligase MARCH5 [K10660; EC 2.3.2.27]
  TP53 (103264637): cellular tumor antigen p53 [K04451]
  CALCOCO2 (103264735): calcium-binding and coiled-coil domain-containing protein 2 isoform X2 [K21348]
  TFEB (103264885): transcription factor EB isoform X1 [K15590]
  UBB (103264907): polyubiquitin-B [K08770]
  EIF2AK3 (103264913): eukaryotic translation initiation factor 2-alpha kinase 3 [K08860; EC 2.7.11.1]
  FOXO3 (103265323): forkhead box protein O3 [K09408]
  MON1A (103265523): LOW QUALITY PROTEIN: vacuolar fusion protein MON1 homolog A [K20195]
  ULK1 (103265752): serine/threonine-protein kinase ULK1 [K21357; EC 2.7.11.1]
  RAB5B (103266415): ras-related protein Rab-5B isoform X3 [K07888]
  ATF4 (103267309): cyclic AMP-dependent transcription factor ATF-4 isoform X2 [K04374]
  AMBRA1 (103267783): activating molecule in BECN1-regulated autophagy protein 1 [K17985]
  NBR1 (103267878): next to BRCA1 gene 1 protein isoform X1 [K17987]
  TFE3 (103268716): transcription factor E3 [K09105]
  SMURF2 (103269587): E3 ubiquitin-protein ligase SMURF2 [K04678; EC 2.3.2.26]
  RPS27A (103269634): ubiquitin-40S ribosomal protein S27a [K02977]
  SIAH1 (103269958): E3 ubiquitin-protein ligase SIAH1 isoform X1 [K04506; EC 2.3.2.27]
  CSNK2B (103270159): casein kinase II subunit beta isoform X3 [K03115]
  GABARAPL2 (103270391): gamma-aminobutyric acid receptor-associated protein-like 2 [K08341]
  RRAS2 (103270410): ras-related protein R-Ras2 [K07830]
  CSNK2A2 (103270494): casein kinase II subunit alpha' isoform X2 [K03097; EC 2.7.11.1]
  RAB7A (103270690): ras-related protein Rab-7a isoform X1 [K07897; EC 3.6.5.2]
  BECN1 (103270696): beclin-1 isoform X1 [K08334]
  NLRX1 (103270722): NLR family member X1 [K12653]
  103270946: BCL2/adenovirus E1B 19 kDa protein-interacting protein 3 [K15464]
  TOMM70 (103271669): mitochondrial import receptor subunit TOM70 [K17768]
  103271901: ubiquitin carboxyl-terminal hydrolase 30 isoform X1 [K11851; EC 3.4.19.12]
  TBK1 (103271912): serine/threonine-protein kinase TBK1 [K05410; EC 2.7.11.10]
  OPTN (103272809): optineurin isoform X1 [K19946]
  HIF1A (103272922): hypoxia-inducible factor 1-alpha isoform X2 [K08268]
  MAPK8 (103272968): mitogen-activated protein kinase 8 isoform X5 [K04440; EC 2.7.11.24]
  SRC (103273857): proto-oncogene tyrosine-protein kinase Src [K05704; EC 2.7.10.2]
  103274018: ubiquitin-60S ribosomal protein L40-like isoform X1 [K02927]
  BCL2L13 (103274230): bcl-2-like protein 13 isoform X1 [K15485]
  EIF2S1 (103274470): eukaryotic translation initiation factor 2 subunit 1 [K03237]
  JUN (103274529): transcription factor AP-1 [K04448]
  RAB5A (103275058): ras-related protein Rab-5A isoform X1 [K07887]
  ATG9B (103275300): autophagy-related protein 9B [K17907]
  SMURF1 (103275496): E3 ubiquitin-protein ligase SMURF1 [K04678; EC 2.3.2.26]
  ARIH1 (103275501): E3 ubiquitin-protein ligase ARIH1 [K11968; EC 2.3.2.31]
  CCZ1 (103275507): vacuolar fusion protein CCZ1 homolog [K27045]
  GABARAPL1 (103276258): gamma-aminobutyric acid receptor-associated protein-like 1 isoform X2 [K08341]
  RAB5C (103276762): ras-related protein Rab-5C isoform X2 [K07889]
  110594692: ubiquitin-like [K02927]
  110596262: ubiquitin-40S ribosomal protein S27a-like [K02977]
  TOMM7 (110596390): mitochondrial import receptor subunit TOM7 homolog [K17771]

[Compounds on the reference map, across all species]
GDP; GTP

Name of this pathway: Mitophagy - animal - Carlito syrichta (Philippine tarsier)
KEGG pathway csyr04137
Class: Cellular Processes > Transport and catabolism

Mitochondria act as the energy powerhouse of the cell, and are essential for eukaryotic cells to grow and function normally. However, deleterious byproducts of oxidative phosphorylation process called reactive oxidative species (ROS) lead to mitochondrial dysfunction. If the damage is too excessive to be repaired, such mitochondria are selectively recognized and targeted for degradation by a specific mode of autophagy, termed mitophagy. The loss of the mitochondrial membrane potential can induce mitophagy, involving the kinase PINK1 and the E3 ligase Parkin. PINK1 serves as the sensor for the mitochondrial depolarization and recruits Parkin, followed by ubiquitin-dependent recruitment of mitophagy receptors. There are also several PINK1/Parkin-independent mitophagy pathways, in which a group of LIR-containing receptors are required in response to different stimuli. Mitophagy contributes to the maintenance of a healthy mitochondrial network and the prevention of programmed cell death.

[Related pathways]
  Autophagy - animal; Apoptosis
